Amino Acid Metabolism in Bradyrhizobium lablabi GAS499
Subsystem of EMBL GEMs Bradyrhizobium lablabi GAS499, a genome-scale metabolic model of Bradyrhizobium lablabi GAS499. It holds 6 reactions and 4 genes.
The model file names no subsystems; reactions are grouped by the subsystem or pathway that their identifiers have in BiGG, VMH, KEGG or MetaCyc, so a group may be only a fragment of its pathway.

reaction | equation | compartment | EC | gene rule | PMID
CITMS: Citramalate synthase | Acetyl-CoA + H2O + Pyruvate → CoA + H+ + Citramalate | cytosol | - | WP_079536956.1 | -
CITCIa: Citramalate dehydratase | Citramalate ⇌ H2O + Citraconate | cytosol | - | - | -
CITCIb: 3-methylmalate hydratase | H2O + Citraconate ⇌ D-erythro-3-Methylmalate | cytosol | 4.2.1.35 | - | -
3MMD: 3-methylmalate dehydrogenase | NAD+ + D-erythro-3-Methylmalate → H+ + NADH + 2-methyl-3-oxosuccinate | cytosol | 1.1.1 | WP_079545124.1 | -
MOSDC: 2-methyl-3-oxosuccinate decarboxylation | H+ + 2-methyl-3-oxosuccinate → 2-Oxobutanoate + CO2 | cytosol | 4.1.1.3 | none (spontaneous) | -
ORNTAC: Ornithine transacetylase | N2-Acetyl-L-ornithine + L-Glutamate ⇌ N-Acetyl-L-glutamate + Ornithine | cytosol | 2.3.1.35 | WP_079537322.1 or WP_079539842.1 | -